A KEGG organism pathway
Organism: Erwinia pyrifoliae DSM 12163 (Prokaryotes > Bacteria > Enterobacteria > Erwinia)
Derived from the reference map by orthology, which does not show that the pathway is active here.

[Genes]
  ygfA (EPYR_03189): Uncharacterized protein HI0858 [K01934; EC 6.3.3.2]
  folA (EPYR_00751): folA [K00287; EC 1.5.1.3]
  glyA (EPYR_01084): serine hydroxymethyltransferase [K00600; EC 2.1.2.1]
  thyA (EPYR_03110): thymidylate synthetase [K00560; EC 2.1.1.45]

The pathway described above: Folate transport and metabolism - Erwinia pyrifoliae DSM 12163
KEGG pathway epr04981
Class: Organismal Systems > Digestive system
